Starch and sucrose metabolism in uncultured Gardnerella sp.
Subsystem of 293424.9 (emmamglass/bacterialvaginosis_interactions), a genome-scale metabolic model of uncultured Gardnerella sp.. It holds 9 reactions and 14 genes.
The model file names no subsystems; reactions are grouped by the subsystem or pathway that their identifiers have in BiGG, VMH, KEGG or MetaCyc, so a group may be only a fragment of its pathway.
The model names genes by KEGG entries, such as gvh:HMPREF9231_0306. These are probably homologs, not this organism's own genes.

1. 1,4-alpha-D-Glucan:orthophosphate alpha-D-glucosyltransferase, EC 2.4.1.1
   Glucose-1-phosphate + Amylose <=> Starch + Phosphate  (cytosol)
   Genes: gvh:HMPREF9231_0306 or gva:HMPREF0424_1299 or gva:HMPREF0424_0251 or gva:HMPREF0424_0023 or gvg:HMPREF0421_21227 or gva:HMPREF0424_0610 or gva:HMPREF0424_1298

2. maltose glucohydrolase, EC 3.2.1.20
   Maltose + H2O <=> 2 ALPHA-D-GLUCOSE  (cytosol)
   Genes: riv:Riv7116_2068

3. R06088, EC 3.2.1.20, 3.2.1.26, 3.2.1.48
   H2O + Sucrose <=> FRUCTOSE + ALPHA-D-GLUCOSE  (cytosol)
   Genes: riv:Riv7116_2068

4. Isomaltose 6-alpha-D-glucanohydrolase, EC 3.2.1.10
   Brachiose + H2O <=> beta-D-Glucose + ALPHA-D-GLUCOSE  (cytosol)
   Genes: gva:HMPREF0424_1332

5. Cellobiose Glucohydrolase, EC 3.2.1.21
   CELB + H2O <=> 2 beta-D-Glucose  (cytosol)
   Genes: now:GBF35_11770

6. Hexokinase, EC 2.7.1.1, 2.7.1.4
   ATP + FRUCTOSE <=> ADP + H+ + 6-O-phosphonato-beta-D-fructofuranose  (cytosol)
   Genes: gva:HMPREF0424_0462

7. D-Glucoside glucohydrolase, EC 3.2.1.21
   D-Glucoside + H2O <=> D-Glucose + ROH  (cytosol)
   Genes: now:GBF35_11770

8. Maltose alpha-D-glucosylmutase, EC 5.4.99.16
   Maltose <=> TRHL  (cytosol)
   Genes: gva:HMPREF0424_1294

9. beta-D-Glucose 1-phosphate 1,6-phosphomutase, EC 5.4.2.6
   beta-D-Glucose 1-phosphate <=> beta-D-Glucose 6-phosphate  (cytosol)
   Genes: ten:LPB136_00685 or falb:HYN59_11795

Genes: gvh:HMPREF9231_0306, gva:HMPREF0424_1299, gva:HMPREF0424_0251, gva:HMPREF0424_0023, gvg:HMPREF0421_21227, gva:HMPREF0424_0610, gva:HMPREF0424_1298, riv:Riv7116_2068, now:GBF35_11770, gva:HMPREF0424_1332, gva:HMPREF0424_1294, gva:HMPREF0424_0462, ten:LPB136_00685, falb:HYN59_11795